Organism: Lactobacillus pasteurii DSM 23907 = CRBIP 24.76. Proteins placed by automatic annotation (unreviewed entries).

Sub-pathway: L-asparagine from L-aspartate (ammonia route)
Step 1 of 1: aspartate--ammonia ligase (EC 6.3.1.1). Genes: asnA (BN53_09330, I7IYC1)
  L-aspartate + NH4(+) + ATP = L-asparagine + AMP + diphosphate + H(+) [RHEA:11372]

Pathway: L-asparagine biosynthesis (amino-acid biosynthesis) in Lactobacillus pasteurii DSM 23907 = CRBIP 24.76.
